Peptidoglycan biosynthesis in Legionella septentrionalis

Class: Cell wall biogenesis. Proteins placed by automatic annotation (unreviewed entries).

Member: D-alanine--D-alanine ligase (EC 6.3.2.4). Genes: ddl (EKM59_01860, A0A3S0V6B2)
  2 D-alanine + ATP = D-alanyl-D-alanine + ADP + phosphate + H(+) [RHEA:11224]
Member: UDP-N-acetylmuramate dehydrogenase (EC 1.3.1.98). Genes: murB (EKM59_01865, A0A433JLC8)
  UDP-N-acetyl-alpha-D-muramate + NADP(+) = UDP-N-acetyl-3-O-(1-carboxyvinyl)-alpha-D-glucosamine + NADPH + H(+) [RHEA:12248]
Member: glutamate racemase (EC 5.1.1.3). Genes: murI (EKM59_00365, A0A3S0VPF0)
  L-glutamate = D-glutamate [RHEA:12813]
Member: UDP-N-acetylmuramoyl-L-alanine--D-glutamate ligase (EC 6.3.2.9). Genes: murD (EKM59_01880, A0A433JLK7)
  UDP-N-acetyl-alpha-D-muramoyl-L-alanine + D-glutamate + ATP = UDP-N-acetyl-alpha-D-muramoyl-L-alanyl-D-glutamate + ADP + phosphate + H(+) [RHEA:16429]
Member: UDP-N-acetylglucosamine 1-carboxyvinyltransferase (EC 2.5.1.7). Genes: murA (EKM59_06045, A0A433JJE3)
  phosphoenolpyruvate + UDP-N-acetyl-alpha-D-glucosamine = UDP-N-acetyl-3-O-(1-carboxyvinyl)-alpha-D-glucosamine + phosphate [RHEA:18681]
Member: UDP-N-acetylmuramate--L-alanine ligase (EC 6.3.2.8). Genes: murC (EKM59_01870, A0A3S0X5I6)
  UDP-N-acetyl-alpha-D-muramate + L-alanine + ATP = UDP-N-acetyl-alpha-D-muramoyl-L-alanine + ADP + phosphate + H(+) [RHEA:23372]
Member: UDP-N-acetylmuramoyl-L-alanyl-D-glutamate--2,6-diaminopimelate ligase (EC 6.3.2.13). Genes: murE (EKM59_04270, A0A433JKB2)
  UDP-N-acetyl-alpha-D-muramoyl-L-alanyl-D-glutamate + meso-2,6-diaminopimelate + ATP = UDP-N-acetyl-alpha-D-muramoyl-L-alanyl-gamma-D-glutamyl-meso-2,6-diaminopimelate + ADP + phosphate + H(+) [RHEA:23676]
Member: peptidoglycan glycosyltransferase (EC 2.4.99.28). Genes: ftsW (EKM59_01875, A0A3S0X1M6), rodA (EKM59_09445, A0A3S0X3C9), pbpC (EKM59_04720, A0A433JKD6), EKM59_03390 (A0A433JKP9)
  [GlcNAc-(1->4)-Mur2Ac(oyl-L-Ala-gamma-D-Glu-L-Lys-D-Ala-D-Ala)](n)-di-trans,octa-cis-undecaprenyl diphosphate + beta-D-GlcNAc-(1->4)-Mur2Ac(oyl-L-Ala-gamma-D-Glu-L-Lys-D-Ala-D-Ala)-di-trans,octa-cis-undecaprenyl diphosphate = [GlcNAc-(1->4)-Mur2Ac(oyl-L-Ala-gamma-D-Glu-L-Lys-D-Ala-D-Ala)](n+1)-di-trans,octa-cis-undecaprenyl diphosphate + di-trans,octa-cis-undecaprenyl diphosphate + H(+) [RHEA:23708]
Member: UDP-N-acetylmuramoyl-tripeptide--D-alanyl-D-alanine ligase (EC 6.3.2.10). Genes: murF (EKM59_01890, A0A3S0X1Q4)
  D-alanyl-D-alanine + UDP-N-acetyl-alpha-D-muramoyl-L-alanyl-gamma-D-glutamyl-meso-2,6-diaminopimelate + ATP = UDP-N-acetyl-alpha-D-muramoyl-L-alanyl-gamma-D-glutamyl-meso-2,6-diaminopimeloyl-D-alanyl-D-alanine + ADP + phosphate + H(+) [RHEA:28374]
Member: phospho-N-acetylmuramoyl-pentapeptide-transferase (EC 2.7.8.13). Genes: mraY (EKM59_01885, A0A433JLK0)
  UDP-N-acetyl-alpha-D-muramoyl-L-alanyl-gamma-D-glutamyl-meso-2,6-diaminopimeloyl-D-alanyl-D-alanine + di-trans,octa-cis-undecaprenyl phosphate = di-trans,octa-cis-undecaprenyl diphospho-N-acetyl-alpha-D-muramoyl-L-alanyl-D-glutamyl-meso-2,6-diaminopimeloyl-D-alanyl-D-alanine + UMP [RHEA:28386]
Member: undecaprenyldiphospho-muramoylpentapeptide beta-N-acetylglucosaminyltransferase (EC 2.4.1.227). Genes: murG (EKM59_08450, A0A3S0VA59)
  di-trans,octa-cis-undecaprenyl diphospho-N-acetyl-alpha-D-muramoyl-L-alanyl-D-glutamyl-meso-2,6-diaminopimeloyl-D-alanyl-D-alanine + UDP-N-acetyl-alpha-D-glucosamine = di-trans,octa-cis-undecaprenyl diphospho-[N-acetyl-alpha-D-glucosaminyl-(1->4)]-N-acetyl-alpha-D-muramoyl-L-alanyl-D-glutamyl-meso-2,6-diaminopimeloyl-D-alanyl-D-alanine + UDP + H(+) [RHEA:31227]
Other members. Genes: EKM59_09130 (A0A3S0V9Y9), EKM59_07245 (A0A3S0VA88), EKM59_07275 (A0A3S0VAE9), EKM59_03035 (A0A3S0VB93), ftsI (EKM59_04285, A0A3S0VNJ6), EKM59_01375 (A0A3S0X1V5), murJ (EKM59_01350, A0A3S0X5R4), EKM59_11185 (A0A433JGS5), EKM59_09375 (A0A433JHJ0), mrdA (EKM59_09440, A0A433JHK0), EKM59_09210 (A0A433JHN8), EKM59_07235 (A0A433JJ32), EKM59_00080 (A0A433JMB0)
